One subsystem of Path2Models BMID000000141103, a genome-scale metabolic model of Tribolium castaneum: 12 reactions and 21 genes.
The model assigns no subsystems; reactions are grouped by the KEGG pathway of their KEGG reaction, so a group may be only a fragment of its pathway. Arrows are two-way because the pipeline did not curate directions.

reaction | equation | compartment | EC | gene rule | PMID
beta-D-glucuronoside glucuronosohydrolase | acceptor beta-D-glucuronoside + H2O <=> D-glucopyranuronate + a primary alcohol | intracellular | 3.2.1.31 | LOC657744 or LOC657825 or LOC657903 | -
UDPglucuronate beta-D-glucuronosyltransferase (acceptor-unspecific) | acceptor beta-D-glucuronoside + UDP <=> a primary alcohol + UDP-alpha-D-glucuronate(3-) | intracellular | 2.4.1.17 | LOC658932 or LOC660290 or LOC660678 or LOC661117 or LOC661172 or LOC661391 | -
UDP-glucose:NAD+ 6-oxidoreductase | H2O + UDP-D-glucose(2-) + 2 NAD(+) <=> 3 H(+) + 2 NADH(2-) + UDP-alpha-D-glucuronate(3-) | intracellular | 1.1.1.22 | sgl | -
L-Arabitol:NAD+ 1-oxidoreductase | H(+) + NADH(2-) + L-arabinopyranose <=> NAD(+) + L-arabinitol | intracellular | 1.1.1.21 | LOC657943 or LOC658019 or LOC658097 | -
L-Arabitol:NADP+ 1-oxidoreductase | H(+) + L-arabinopyranose + NADPH <=> NADP(+) + L-arabinitol | intracellular | 1.1.1.21 | LOC657943 or LOC658019 or LOC658097 | -
Xylitol:NADP+ 4-oxidoreductase (L-xylulose-forming) | H(+) + NADPH + L-Xylulose <=> NADP(+) + xylitol | intracellular | 1.1.1.10 | LOC659735 | -
xylitol:NADP+ oxidoreductase | H(+) + D-xylose + NADPH <=> NADP(+) + xylitol | intracellular | 1.1.1.21, 1.1.1.307 | LOC657943 or LOC658019 or LOC658097 | -
D-xylose:NADP+ 1-oxidoreductase | H(+) + D-xylono-1,5-lactone + NADPH <=> D-xylose + NADP(+) | intracellular | 1.1.1.179, 1.1.1.47, 1.3.1.20 | LOC660272 or LOC661259 | -
2,5-dioxopentanoate:NADP+ 5-oxidoreductase | H2O + NADP(+) + 2,5-dioxopentanoate <=> 2 H(+) + 2-oxoglutarate + NADPH | intracellular | 1.2.1.-, 1.2.1.26, 1.2.1.3 | Aldh or LOC659438 | -
L-Gulonate:NAD+ 3-oxidoreductase | L-gulonate + NAD(+) <=> H(+) + NADH(2-) + 3-dehydro-L-gulonate | intracellular | 1.1.1.45 | Had1 | -
ATP:D-xylulose 5-phosphotransferase | H(+) + D-xylulose 5-phosphate(2-) + ADP <=> ATP + D-Xylulose | intracellular | 2.7.1.17 | LOC658259 | -
UTP:alpha-D-glucose-1-phosphate uridylyltransferase | H(+) + diphosphate(3-) + UDP-D-glucose(2-) <=> H(+) + UTP (3-) + alpha-D-glucose 1-phosphate(2-) | intracellular | 2.7.7.9 | UGP | -

Subsystem: Pentose and glucuronate interconversions